A KEGG organism pathway
Organism: Cytobacillus kochii (Prokaryotes > Bacteria > Bacilli > Cytobacillus)
Derived from the reference map by orthology, which does not show that the pathway is active here.

[Reactions]
L-Methionine => S-Adenosyl-L-methionine. Orthophosphate + Diphosphate + S-Adenosyl-L-methionine <=> ATP + L-Methionine + H2O (R00177, EC 2.5.1.6). Catalysed by S-adenosylmethionine synthetase: CKF48_15675.
3-Dehydroshikimate => 3,5-Dehydroshikimate. 3-Dehydroshikimate + NADP+ <=> 3,5-Dehydroshikimate + NADPH + H+ (R12885, EC 1.1.1.25). Catalysed by shikimate dehydrogenase: aroE (CKF48_17470).

This pathway is Biosynthesis of various plant secondary metabolites - Cytobacillus kochii.
KEGG pathway bko00999
Class: Metabolism > Biosynthesis of other secondary metabolites
